L-methionine biosynthesis via salvage pathway in Treponema porcinum

Class: Amino-acid biosynthesis. Proteins placed by automatic annotation (unreviewed entries).

Other members. Genes: SAMN02745149_00252 (A0A1T4JHV5)
